Organism: Stutzerimonas nosocomialis. Proteins placed by automatic annotation (unreviewed entries).

Sub-pathway: N(2)-acetyl-L-ornithine from L-glutamate
Step 1 of 4: amino-acid N-acetyltransferase (EC 2.3.1.1). Genes: argA (DN820_07145, A0A5R9QZE8)
  L-glutamate + acetyl-CoA = N-acetyl-L-glutamate + CoA + H(+) [RHEA:24292]
Step 1 of 4: amino-acid N-acetyltransferase (EC 2.3.1.1); glutamate N-acetyltransferase (EC 2.3.1.35). Genes: argJ (DN820_20530, A0A5R9Q8V1)
  L-glutamate + acetyl-CoA = N-acetyl-L-glutamate + CoA + H(+) [RHEA:24292]
  N(2)-acetyl-L-ornithine + L-glutamate = N-acetyl-L-glutamate + L-ornithine [RHEA:15349]
Step 2 of 4: acetylglutamate kinase (EC 2.7.2.8). Genes: argB (DN820_03200, A0A5R9QHX3)
  N-acetyl-L-glutamate + ATP = N-acetyl-L-glutamyl 5-phosphate + ADP [RHEA:14629]
Step 3 of 4: N-acetyl-gamma-glutamyl-phosphate reductase (EC 1.2.1.38). Genes: argC (DN820_12350, A0A5R9QD59)
  N-acetyl-L-glutamate 5-semialdehyde + phosphate + NADP(+) = N-acetyl-L-glutamyl 5-phosphate + NADPH + H(+) [RHEA:21588]
Step 4 of 4: acetylornithine transaminase (EC 2.6.1.11). Genes: argD (DN820_18590, A0A5R9QBC8)
  N(2)-acetyl-L-ornithine + 2-oxoglutarate = N-acetyl-L-glutamate 5-semialdehyde + L-glutamate [RHEA:18049]

Sub-pathway: carbamoyl phosphate from bicarbonate
Step 1 of 1: carbamoyl-phosphate synthase (glutamine-hydrolyzing) (EC 6.3.5.5). Genes: carA (DN820_13950, A0A5R9QD69)
  hydrogencarbonate + L-glutamine + 2 ATP + H2O = carbamoyl phosphate + L-glutamate + 2 ADP + phosphate + 2 H(+) [RHEA:18633]
  L-glutamine + H2O = L-glutamate + NH4(+) [RHEA:15889]
Step 1 of 1: carbamoyl-phosphate synthase (glutamine-hydrolyzing) (EC 6.3.5.5); carbamoyl-phosphate synthase (ammonia) (EC 6.3.4.16). Genes: carB (DN820_13955, A0A5R9QCS0)
  hydrogencarbonate + L-glutamine + 2 ATP + H2O = carbamoyl phosphate + L-glutamate + 2 ADP + phosphate + 2 H(+) [RHEA:18633]
  hydrogencarbonate + NH4(+) + 2 ATP = carbamoyl phosphate + 2 ADP + phosphate + 2 H(+) [RHEA:18029]

Sub-pathway: L-arginine from L-ornithine and carbamoyl phosphate
Step 2 of 3: argininosuccinate synthase (EC 6.3.4.5). Genes: argG (DN820_01315, A0A5R9QKU5)
  L-citrulline + L-aspartate + ATP = 2-(N(omega)-L-arginino)succinate + AMP + diphosphate + H(+) [RHEA:10932]
Step 3 of 3: argininosuccinate lyase (EC 4.3.2.1). Genes: argH (DN820_02965, A0A5R9QIA9)
  2-(N(omega)-L-arginino)succinate = fumarate + L-arginine [RHEA:24020]

Pathway: L-arginine biosynthesis (amino-acid biosynthesis) in Stutzerimonas nosocomialis.
